A KEGG organism pathway
Organism: Helicoverpa zea (corn earworm) (Eukaryotes > Animals > Insects > Lepidoptera)
Genes are placed on KEGG's reference pathway by orthology. The organism may not use every step.

Genes
- 124645776: lysosome-associated membrane glycoprotein 2-like [K06528]
- Dg (124637951): dystroglycan 1 isoform X1 [K06265]
- zip (124633479): myosin heavy chain, non-muscle isoform X1 [K10352]

This pathway is Virion - Lassa virus and SFTS virus - Helicoverpa zea (corn earworm).
KEGG pathway hze03273
Class: Genetic Information Processing > Information processing in viruses
